Asparagine biosynthesis in Gluconobacter oxydans DSM 3504

Genome GCF_000583855.1 (Alphaproteobacteria); 1 of 2 orthologous groups present.

- AsnB, Asparagine synthetase B (glutamine-hydrolyzing) (COG0367; EC 6.3.5.4): GLS_RS10515 (WP_041112860.1, 586 aa)
Not found in this genome: AsnA (COG2502)
